FAD biosynthesis in Gossypium schwendimanii

Class: Cofactor biosynthesis. Proteins placed by automatic annotation (unreviewed entries).

Other members. Genes: Goshw_025538 (A0A7J9MPZ8)
